One subsystem of Gut microbiome atlas model msp_1036, a genome-scale metabolic model of unclassified Dialister (metagenomic species pangenome msp_1036): 15 reactions.
The model file names no subsystems; reactions are grouped by the subsystem or pathway that their identifiers have in BiGG, VMH, KEGG or MetaCyc, so a group may be only a fragment of its pathway.

1. NAD+ phosphohydrolase, EC 3.6.1.22, 3.6.1.9
   H2O + NAD → AMP + Nicotinamide ribonucleotide  (cytosol)

2. ATP:nicotinamide-nucleotide adenylyltransferase, EC 2.7.7.1, 2.7.7.18
   ATP + Nicotinamide ribonucleotide ⇌ NAD + PPi  (cytosol)

3. Nicotinamide-D-ribonucleotide amidohydrolase, EC 3.5.1.42
   H2O + Nicotinamide ribonucleotide → NH3 + Nicotinate ribonucleotide  (cytosol)

4. Nicotinate D-ribonucleotide:pyrophosphate phosphoribosyltransferase, EC 2.4.2.11
   PPi + Nicotinate ribonucleotide ⇌ H+ + PRPP + Niacin  (cytosol)

5. Nicotinate D-ribonucleoside:orthophosphate ribosyltransferase, EC 2.4.2.1
   Phosphate + Nicotinate D-ribonucleoside ⇌ Niacin + Ribose 1-phosphate  (cytosol)

6. N-Ribosylnicotinamide:orthophosphate ribosyltransferase, EC 2.4.2.1
   Phosphate + N-Ribosylnicotinamide ⇌ Nicotinamide + Ribose 1-phosphate  (cytosol)

7. Nicotinamide amidohydrolase, EC 3.5.1.19
   H2O + Nicotinamide → NH3 + Niacin  (cytosol)

8. ATP:nicotinamide-nucleotide adenylyltransferase, EC 2.7.7.1, 2.7.7.18
   ATP + Nicotinate ribonucleotide ⇌ PPi + Deamido-NAD  (cytosol)

9. Deamido-NAD+:L-glutamine amido-ligase (AMP-forming), EC 6.3.5.1
   H2O + ATP + L-Glutamine + Deamido-NAD → NAD + PPi + AMP + L-Glutamate  (cytosol)

10. Deamino-NAD+ nucleotidohydrolase, EC 3.6.1.9, 3.6.1.22
   H2O + Deamido-NAD → AMP + Nicotinate ribonucleotide  (cytosol)

11. Nicotinate D-ribonucleotide phosphohydrolase, EC 3.1.3.5
   H2O + Nicotinate ribonucleotide → Phosphate + H+ + Nicotinate D-ribonucleoside  (cytosol)

12. Nicotinamide ribonucleotide phosphohydrolase, EC 3.1.3.5
   H2O + Nicotinamide ribonucleotide → Phosphate + H+ + N-Ribosylnicotinamide  (cytosol)

13. N-Ribosylnicotinamide ribohydrolase, EC 3.2.2.1
   H2O + N-Ribosylnicotinamide → H+ + D-Ribose + Nicotinamide  (cytosol)

14. ATP:NAD+ 2'-phosphotransferase, EC 2.7.1.23
   ATP + NAD → NADP + ADP  (cytosol)

15. 2,3-Dimethylmalate pyruvate-lyase, EC 4.1.3.32
   2,3-Dimethylmalate → Pyruvate + Propionate  (cytosol)

Subsystem: Nicotinate and nicotinamide metabolism